Organism: Eucalyptus grandis
Source: MapMan bin assignment (PLAZA 5.0)

Genes assigned to this bin (23):
- Eucgr.E00531
- Eucgr.E03809
- Eucgr.F00319
- Eucgr.H00045
- Eucgr.K00179
- LOC104414856 (sugar transport protein 13)
- LOC104416061 (sugar carrier protein C)
- LOC104417383 (sugar transport protein 8)
- LOC104417384 (sugar transport protein 8)
- LOC104417386 (sugar transport protein 8)
- LOC104421615 (sugar transport protein 10)
- LOC104421616 (sugar transport protein 10)
- LOC104424358 (hexose carrier protein HEX6)
- LOC104424513 (sugar transport protein 13)
- LOC104427605 (sugar carrier protein C)
- LOC104434655 (sugar transport protein 8)
- LOC104435303 (sugar transport protein 6)
- LOC104438242 (sugar transport protein 14)
- LOC104438430 (sugar transport protein 7)
- LOC104441085 (sugar carrier protein C)
- LOC104447943 (sugar transport protein 5)
- LOC104447945 (sugar transport protein 5)
- LOC104449855 (hexose carrier protein HEX6)

MapMan bin: Solute transport > carrier-mediated transport > MFS superfamily > SP family > monosaccharide transporter (STP)
Identifier: 24.2.2.1.6
Parent bin: Solute transport > carrier-mediated transport > MFS superfamily > SP family
